Organism: Halobellus salinus. Proteins placed by automatic annotation (unreviewed entries).

Member: pyruvate, water dikinase (EC 2.7.9.2). Genes: GCM10008995_25960 (A0A830EDG4)
  pyruvate + ATP + H2O = phosphoenolpyruvate + AMP + phosphate + 2 H(+) [RHEA:11364]
Member: glucose-6-phosphate isomerase (EC 5.3.1.9). Genes: pgi (GCM10008995_16850, A0A830ENB8)
  alpha-D-glucose 6-phosphate = beta-D-fructose 6-phosphate [RHEA:11816]
Member: triose-phosphate isomerase (EC 5.3.1.1). Genes: tpiA (GCM10008995_05680, A0A830EEZ6)
  D-glyceraldehyde 3-phosphate = dihydroxyacetone phosphate [RHEA:18585]

Pathway: gluconeogenesis (carbohydrate biosynthesis) in Halobellus salinus.
